4-aminobutanoate degradation in Neonectria ditissima

Class: Amino-acid degradation. Proteins placed by automatic annotation (unreviewed entries).

Member: succinate-semialdehyde dehydrogenase (NAD(+)) (EC 1.2.1.24); succinate-semialdehyde dehydrogenase [NAD(P)(+)] (EC 1.2.1.16); succinate-semialdehyde dehydrogenase (NADP(+)) (EC 1.2.1.79). Genes: AK830_g5839 (A0A0P7B3S6), AK830_g3085 (A0A0P7BRY4)
  succinate semialdehyde + NAD(+) + H2O = succinate + NADH + 2 H(+) [RHEA:13217]
  succinate semialdehyde + NADP(+) + H2O = succinate + NADPH + 2 H(+) [RHEA:13213]
